Galactose metabolism in Colletotrichum incanum

Class: Carbohydrate metabolism. Proteins placed by automatic annotation (unreviewed entries).

Member: galactokinase (EC 2.7.1.6). Genes: CI238_06303 (A0A166NEK6)
  alpha-D-galactose + ATP = alpha-D-galactose 1-phosphate + ADP + H(+) [RHEA:13553]
Member: UDP-glucose--hexose-1-phosphate uridylyltransferase (EC 2.7.7.12). Genes: CI238_12492 (A0A166S3V2)
  alpha-D-galactose 1-phosphate + UDP-alpha-D-glucose = alpha-D-glucose 1-phosphate + UDP-alpha-D-galactose [RHEA:13989]
Member: UDP-glucose 4-epimerase (EC 5.1.3.2). Genes: CI238_02741 (A0A167DP64)
  UDP-alpha-D-glucose = UDP-alpha-D-galactose [RHEA:22168]
